Fatty acid biosynthesis in Atlantibacter hermannii NBRC 105704

Class: Lipid metabolism. Proteins placed by automatic annotation (unreviewed entries).

Member: enoyl-[acyl-carrier-protein] reductase (NADH) (EC 1.3.1.9). Genes: fabI (EH105704_12_00360, H5V592)
  a 2,3-saturated acyl-[ACP] + NAD(+) = a (2E)-enoyl-[ACP] + NADH + H(+) [RHEA:10240]
Member: beta-ketoacyl-[acyl-carrier-protein] synthase III (EC 2.3.1.180). Genes: fabH (EH105704_03_02450, H5V181)
  malonyl-[ACP] + acetyl-CoA + H(+) = 3-oxobutanoyl-[ACP] + CO2 + CoA [RHEA:12080]
Member: 3-hydroxyacyl-[acyl-carrier-protein] dehydratase (EC 4.2.1.59); trans-2-decenoyl-[acyl-carrier-protein] isomerase (EC 5.3.3.14). Genes: fabA (EH105704_01_04390, H5UWZ8)
  a (3R)-hydroxyacyl-[ACP] = a (2E)-enoyl-[ACP] + H2O [RHEA:13097]
  (3R)-hydroxydecanoyl-[ACP] = (2E)-decenoyl-[ACP] + H2O [RHEA:41860]
  (2E)-decenoyl-[ACP] = (3Z)-decenoyl-[ACP] [RHEA:23568]
Member: 3-oxoacyl-[acyl-carrier-protein] reductase (EC 1.1.1.100). Genes: fabG (EH105704_03_02470, H5V183)
  a (3R)-hydroxyacyl-[ACP] + NADP(+) = a 3-oxoacyl-[ACP] + NADPH + H(+) [RHEA:17397]
Member: beta-ketoacyl-[acyl-carrier-protein] synthase I (EC 2.3.1.41). Genes: fabB (EH105704_01_07660, H5UXX3)
  a fatty acyl-[ACP] + malonyl-[ACP] + H(+) = a 3-oxoacyl-[ACP] + holo-[ACP] + CO2 [RHEA:22836]
  (3Z)-decenoyl-[ACP] + malonyl-[ACP] + H(+) = 3-oxo-(5Z)-dodecenoyl-[ACP] + holo-[ACP] + CO2 [RHEA:54940]
Member: beta-ketoacyl-[acyl-carrier-protein] synthase I (EC 2.3.1.41); beta-ketoacyl-[acyl-carrier-protein] synthase II (EC 2.3.1.179). Genes: fabF (EH105704_03_02490, H5V185)
  a fatty acyl-[ACP] + malonyl-[ACP] + H(+) = a 3-oxoacyl-[ACP] + holo-[ACP] + CO2 [RHEA:22836]
  (9Z)-hexadecenoyl-[ACP] + malonyl-[ACP] + H(+) = 3-oxo-(11Z)-octadecenoyl-[ACP] + holo-[ACP] + CO2 [RHEA:55040]
Member: [acyl-carrier-protein] S-malonyltransferase (EC 2.3.1.39). Genes: fabD (EH105704_03_02460, H5V182)
  holo-[ACP] + malonyl-CoA = malonyl-[ACP] + CoA [RHEA:41792]
Other members. Genes: fabF (EH105704_01_06900, H5UXP7), acpP (EH105704_03_02480, H5V184), acpP (EH105704_07_01370, H5V3L2), EH105704_07_01460 (H5V3M1), fabF (EH105704_07_01490, H5V3M4), accB (EH105704_13_00700, H5V5M5)
